Mycobacteroides abscessus M13 Sm
================================

Carbohydrate-active enzymes of this genome, by CAZy family (locus or protein name [GenBank protein]).
Taxonomy ID: 36809
Lineage: cellular organisms; Bacteria; Bacillati; Actinomycetota; Actinomycetes; Mycobacteriales; Mycobacteriaceae; Mycobacteroides
Glycoside Hydrolases (GH) in 27 proteins; GlycosylTransferases (GT) in 44 proteins; Carbohydrate Esterases (CE) in 16 proteins; Carbohydrate-Binding Modules (CBM) in 4 proteins

GH1 (1): ACRYGT_15730 [YCU64936.1]
GH3 (1): ACRYGT_22460 [YCU68930.1]
GH6 (1): ACRYGT_24025 [YCU66372.1]
GH13 (2): ACRYGT_08275 [YCU67889.1]; ACRYGT_07695 [YCU67794.1]
GH15 (2): ACRYGT_08675 [YCU67963.1]; ACRYGT_03480 (OtsB) [YCU68600.1]
GH16 (2): ACRYGT_23840 [YCU66341.1]; ACRYGT_09180 [YCU68692.1]
GH27 (1): ACRYGT_21890 [YCU66008.1]
GH38 (1): ACRYGT_21445 [YCU65929.1]
GH57 (1): ACRYGT_16610 (fragment) [YCU68828.1]
GH63 (1): ACRYGT_24360 (GgH) [YCU66429.1]
GH76 (1): ACRYGT_21655 [YCU65966.1]
GH183 (2): ACRYGT_02490 [YCU66893.1]; ACRYGT_17575 [YCU65255.1]
GH184 (1): ACRYGT_02645 [YCU66922.1]
GHnc (8): ACRYGT_14055 (MltG) [YCU64649.1]; ACRYGT_04895 [YCU67305.1]; ACRYGT_24045 [YCU66375.1]; ACRYGT_20740 [YCU65803.1]; ACRYGT_24140 [YCU66394.1]; ACRYGT_07915 [YCU67831.1]; ACRYGT_06150 [YCU68641.1]; ACRYGT_08445 [YCU67919.1]
GT1 (6): ACRYGT_20850 [YCU65823.1]; ACRYGT_23610 [YCU66305.1]; ACRYGT_23605 [YCU66304.1]; ACRYGT_15075 [YCU64825.1]; ACRYGT_23565 [YCU66299.1]; ACRYGT_20870 [YCU65826.1]
GT2 (8): ACRYGT_05020 [YCU67327.1]; ACRYGT_18385 [YCU65394.1]; ACRYGT_01130 [YCU66649.1]; ACRYGT_01285 (Glft1) [YCU66677.1]; ACRYGT_03120 [YCU67002.1]; ACRYGT_19460 (MftF) [YCU65588.1]; ACRYGT_11005 [YCU68355.1]; ACRYGT_17420 (fragment) [YCU65227.1]
GT4 (11): ACRYGT_05465 [YCU67403.1]; ACRYGT_22570 [YCU66121.1]; ACRYGT_09910 [YCU68170.1]; ACRYGT_16615 [YCU65086.1]; ACRYGT_07100 (GlgA) [YCU67692.1]; ACRYGT_05445 [YCU67399.1]; ACRYGT_19980 [YCU65675.1]; ACRYGT_14280 [YCU64688.1]; ACRYGT_10880 [YCU68336.1]; ACRYGT_05470 [YCU67404.1]; ACRYGT_20630 (MshA) [YCU65783.1]
GT20 (1): ACRYGT_21035 [YCU65856.1]
GT28 (1): ACRYGT_10060 (MurG) [YCU68192.1]
GT35 (2): ACRYGT_09250 [YCU68059.1]; ACRYGT_07700 (GlgP) [YCU67795.1]
GT39 (1): ACRYGT_05920 [YCU67484.1]
GT51 (2): ACRYGT_24265 [YCU68969.1]; ACRYGT_02815 (Pona2) [YCU66950.1]
GT53 (2): ACRYGT_01205 [YCU66662.1]; ACRYGT_01200 [YCU66661.1]
GT81 (1): ACRYGT_07075 [YCU67688.1]
GT85 (1): ACRYGT_01225 [YCU66665.1]
GT87 (4): ACRYGT_06865 [YCU67650.1]; ACRYGT_02155 [YCU66837.1]; ACRYGT_00755 [YCU66584.1]; ACRYGT_09955 [YCU68177.1]
GT89 (1): ACRYGT_01145 (ZomB) [YCU68997.1]
GT119 (2): ACRYGT_10055 (FtsW) [YCU68191.1]; ACRYGT_00185 [YCU66489.1]
GTnc (1): ACRYGT_14655 [YCU64749.1]
CE1 (4): ACRYGT_01150 [YCU66652.1]; ACRYGT_08345 [YCU67903.1]; ACRYGT_01160 [YCU66654.1]; ACRYGT_01155 [YCU66653.1]
CE4 (2): ACRYGT_14490 (PuuE) [YCU64722.1]; ACRYGT_06550 [YCU67598.1]
CE5 (6): ACRYGT_22200 [YCU68926.1]; ACRYGT_19135 [YCU65527.1]; ACRYGT_19120 [YCU68867.1]; ACRYGT_19130 [YCU68868.1]; ACRYGT_19355 [YCU65569.1]; ACRYGT_16125 [YCU65003.1]
CE9 (1): ACRYGT_02575 (NagA) [YCU66909.1]
CE14 (3): ACRYGT_20420 (McA) [YCU65752.1]; ACRYGT_06370 (McA) [YCU67563.1]; ACRYGT_06920 (MshB) [YCU67661.1]
CBM48+GH13 (2): ACRYGT_07690 (GlgB) [YCU67793.1]; ACRYGT_13275 (GlgX) [YCU64509.1]
CBM50 (1): ACRYGT_11845 [YCU68501.1]
CBM50+CBM50+CBM50 (1): ACRYGT_24145 [YCU66395.1]